Organism: Hyalella azteca. Proteins placed by automatic annotation (unreviewed entries).

Sub-pathway: D-glyceraldehyde 3-phosphate and acetaldehyde from 2-deoxy-alpha-D-ribose 1-phosphate
Step 2 of 2: deoxyribose-phosphate aldolase (EC 4.1.2.4). Genes: LOC108675625 (A0A8B7NZ88)
  2-deoxy-D-ribose 5-phosphate = D-glyceraldehyde 3-phosphate + acetaldehyde [RHEA:12821]

Pathway: 2-deoxy-D-ribose 1-phosphate degradation (carbohydrate degradation) in Hyalella azteca.
